# Solute transport > porins > outer membrane porin (OEP21)

Organism: Citrus clementina
Source: MapMan bin assignment (PLAZA 5.0)

Genes assigned to this bin (1):
- LOC18041948 (outer envelope pore protein 21, chloroplastic)

Identifier: 24.4.2
Parent bin: Solute transport > porins
